Glycogen biosynthesis in Mucilaginibacter robiniae

Class: Glycan biosynthesis. Proteins placed by automatic annotation (unreviewed entries).

Member: starch synthase (EC 2.4.1.21). Genes: glgA (HH214_12365, A0A7L5E2G3)
  [(1->4)-alpha-D-glucosyl](n) + ADP-alpha-D-glucose = [(1->4)-alpha-D-glucosyl](n+1) + ADP + H(+) [RHEA:18189]
Other members. Genes: glgB (HH214_00320, A0A7L5E0S3), glgB (HH214_17435, A0A7L5E9B8)
